One carbon pool by folate - Alistipes dispar
KEGG pathway ada00670
Organism: Alistipes dispar (Prokaryotes > Bacteria > Bacteroidota > Alistipes)
The steps and any description are KEGG's general ones. This genome's genes are matched to them by orthology.
Class: Metabolism > Metabolism of cofactors and vitamins

C1-unit interconversion, prokaryotes (module M00140, partly present)
(1) Tetrahydrofolate <=> 5,10-Methylenetetrahydrofolate. 5,10-Methylenetetrahydrofolate + Glycine + H2O <=> Tetrahydrofolate + L-Serine (R00945, EC 2.1.2.1). Catalysed by glycine hydroxymethyltransferase: glyA (A5CPEGH6_21860).
(2) 5,10-Methylenetetrahydrofolate <=> 5,10-Methenyltetrahydrofolate. 5,10-Methylenetetrahydrofolate + NADP+ <=> 5,10-Methenyltetrahydrofolate + NADPH (R01220, EC 1.5.1.5). Catalysed by methylenetetrahydrofolate dehydrogenase (NADP+) / methenyltetrahydrofolate cyclohydrolase: folD (A5CPEGH6_17740).
(3) 5,10-Methenyltetrahydrofolate <=> 10-Formyltetrahydrofolate. 5,10-Methenyltetrahydrofolate + H2O <=> 10-Formyltetrahydrofolate + H+ (R01655, EC 3.5.4.9). Catalysed by methylenetetrahydrofolate dehydrogenase (NADP+) / methenyltetrahydrofolate cyclohydrolase: folD.
(4) 10-Formyltetrahydrofolate <=> Tetrahydrofolate. Reaction R00943. No gene is listed for this step.

Methionine degradation (module M00035, partly present)
(1) L-Methionine => S-Adenosyl-L-methionine. Orthophosphate + Diphosphate + S-Adenosyl-L-methionine <=> ATP + L-Methionine + H2O (R00177, EC 2.5.1.6). Catalysed by S-adenosylmethionine synthetase: metK (A5CPEGH6_06890).
(2) S-Adenosyl-L-methionine => S-Adenosyl-L-homocysteine. Reaction R04858. No gene is listed for this step.
(3) S-Adenosyl-L-homocysteine => L-Homocysteine. S-Adenosyl-L-homocysteine + H2O <=> Adenosine + L-Homocysteine (R00192, EC 3.13.2.1). Catalysed by adenosylhomocysteinase: ahcY (A5CPEGH6_18570).
(4) L-Serine + L-Homocysteine => L-Cystathionine. Reaction R01290. No gene is listed for this step.

Further reactions
  5-Methyltetrahydrofolate <=> Tetrahydrofolate. 5-Methyltetrahydrofolate + L-Homocysteine <=> Tetrahydrofolate + L-Methionine (R00946, EC 2.1.1.13). Catalysed by 5-methyltetrahydrofolate--homocysteine methyltransferase: metH (A5CPEGH6_06960).
  Tetrahydrofolate <=> 5,10-Methylenetetrahydrofolate. [Protein]-S8-aminomethyldihydrolipoyllysine + Tetrahydrofolate <=> Dihydrolipoylprotein + 5,10-Methylenetetrahydrofolate + Ammonia (R04125, EC 2.1.2.10). Catalysed by glycine cleavage system T protein (aminomethyltransferase): gcvT (A5CPEGH6_08350).
  5,10-Methylenetetrahydrofolate <=> Dihydrofolate. dUMP + 5,10-Methylenetetrahydrofolate <=> Dihydrofolate + dTMP (R02101, EC 2.1.1.45). Catalysed by thymidylate synthase: A5CPEGH6_16720.
  Dihydrofolate <=> Tetrahydrofolate. Tetrahydrofolate + NAD+ <=> Dihydrofolate + NADH + H+ (R00936, EC 1.5.1.3). Catalysed by dihydrofolate reductase: dfrA (A5CPEGH6_16730).
  Dihydrofolate <=> Tetrahydrofolate. Tetrahydrofolate + NADP+ <=> Dihydrofolate + NADPH + H+ (R00939, EC 1.5.1.3). Catalysed by dihydrofolate reductase: dfrA.
  5,10-Methylenetetrahydrofolate => 5-Methyltetrahydrofolate. 5-Methyltetrahydrofolate + NAD+ <=> 5,10-Methylenetetrahydrofolate + NADH + H+ (R07168, EC 1.5.1.54). Catalysed by methylenetetrahydrofolate reductase (NADH): A5CPEGH6_06970.
  5,10-Methenyltetrahydrofolate => Folinic acid. Folinic acid <=> 5,10-Methenyltetrahydrofolate + H2O (R02300, EC 2.1.2.10). Catalysed by glycine cleavage system T protein (aminomethyltransferase): gcvT.
  Folinic acid => 5,10-Methenyltetrahydrofolate. ATP + Folinic acid + H+ <=> ADP + Orthophosphate + 5,10-Methenyltetrahydrofolate (R02301, EC 6.3.3.2). Catalysed by 5-formyltetrahydrofolate cyclo-ligase: A5CPEGH6_16980.
  5,10-Methenyltetrahydrofolate <=> 5-Formiminotetrahydrofolate. 5-Formiminotetrahydrofolate + H+ <=> 5,10-Methenyltetrahydrofolate + Ammonia (R02302, EC 4.3.1.4). Catalysed by glutamate formiminotransferase / formiminotetrahydrofolate cyclodeaminase: A5CPEGH6_21080.
  5-Formiminotetrahydrofolate <=> Tetrahydrofolate. 5-Formiminotetrahydrofolate + L-Glutamate <=> Tetrahydrofolate + N-Formimino-L-glutamate (R02287, EC 2.1.2.5). Catalysed by glutamate formiminotransferase / formiminotetrahydrofolate cyclodeaminase: A5CPEGH6_21080.
  5,10-Methenyltetrahydrofolate => Tetrahydrofolate. 5'-Phosphoribosylglycinamide + 5,10-Methenyltetrahydrofolate + H2O <=> 5'-Phosphoribosyl-N-formylglycinamide + Tetrahydrofolate (R04326, EC 2.1.2.2). Catalysed by phosphoribosylglycinamide formyltransferase 1: purN (A5CPEGH6_17700).
  Folinic acid => Tetrahydrofolate. Folinic acid + L-Glutamate <=> Tetrahydrofolate + N-Formyl-L-glutamate (R03189, EC 2.1.2.5). Catalysed by glutamate formiminotransferase / formiminotetrahydrofolate cyclodeaminase: A5CPEGH6_21080.
  10-Formyltetrahydrofolate <=> Tetrahydrofolate. 10-Formyltetrahydrofolate + 5'-Phosphoribosylglycinamide <=> Tetrahydrofolate + 5'-Phosphoribosyl-N-formylglycinamide (R04325, EC 2.1.2.2). Catalysed by phosphoribosylglycinamide formyltransferase 1: purN.
  10-Formyltetrahydrofolate <=> Tetrahydrofolate. 10-Formyltetrahydrofolate + 1-(5'-Phosphoribosyl)-5-amino-4-imidazolecarboxamide <=> Tetrahydrofolate + 1-(5'-Phosphoribosyl)-5-formamido-4-imidazolecarboxamide (R04560, EC 2.1.2.3). Catalysed by phosphoribosylaminoimidazolecarboxamide formyltransferase / IMP cyclohydrolase: purH (A5CPEGH6_17720).
  Folate => Tetrahydrofolate. Tetrahydrofolate + 2 NAD+ <=> Folate + 2 NADH + 2 H+ (R00937, EC 1.5.1.3). Catalysed by dihydrofolate reductase: dfrA.
  Folate => Tetrahydrofolate. Tetrahydrofolate + 2 NADP+ <=> Folate + 2 NADPH + 2 H+ (R00940, EC 1.5.1.3). Catalysed by dihydrofolate reductase: dfrA.
  Folate <=> Dihydrofolate. Dihydrofolate + NAD+ <=> Folate + NADH + H+ (R02235, EC 1.5.1.3). Catalysed by dihydrofolate reductase: dfrA.
  Folate <=> Dihydrofolate. Dihydrofolate + NADP+ <=> Folate + NADPH + H+ (R02236, EC 1.5.1.3). Catalysed by dihydrofolate reductase: dfrA.

Other genes on the map
  gcvP (A5CPEGH6_08950): glycine dehydrogenase (aminomethyl-transferring) [K00281; EC 1.4.4.2]
  lpdA2 (A5CPEGH6_24030): dihydrolipoyl dehydrogenase [K00382; EC 1.8.1.4]
  gcvH (A5CPEGH6_16100): glycine cleavage system H protein [K02437]

Modules complete in this genome
  Tetrahydrofolate biosynthesis, GTP => THF (M00126)
  Glycine cleavage system (M00621)
